16bestgem Pythium ultimum: 1D-myo-inositol hexakisphosphate biosynthesis II (mammalian)
Organism: Globisporangium ultimum
5 reactions and 14 genes.

1. inositol-1,4,5-trisphosphate 3-kinase
   D-myo-inositol (1,4,5)-trisphosphate + ATP => H+ + D-myo-inositol (1,3,4,5)-tetrakisphosphate + ADP  (cytosol)
   Genes: (PYU1_T007568 and PYU1_T001716) or (PYU1_T001715)

2. D-myo-Inositol 1,3,4,5-tetrakisphosphate 5-phosphohydrolase
   D-myo-inositol (1,3,4,5)-tetrakisphosphate + H2O => D-myo-inositol (1,3,4)-trisphosphate + phosphate  (cytosol)
   Genes: (PYU1_T012324) or (PYU1_T000213) or (PYU1_T010001) or (PYU1_T012105) or (PYU1_T007330) or (PYU1_T003952)

3. ATP:1D-myo-inositol-1,3,4-trisphosphate 6-phosphotransferase
   D-myo-inositol (1,3,4)-trisphosphate + ATP => H+ + D-myo-inositol (1,3,4,6)-tetrakisphosphate + ADP  (cytosol)
   Genes: (PYU1_T000976) or (PYU1_T010001) or (PYU1_T004027) or (PYU1_T004046)

4. ATP:1D-myo-inositol-1,3,4,6-tetrakisphosphate 5-phosphotransferase
   D-myo-inositol (1,3,4,6)-tetrakisphosphate + ATP => H+ + D-myo-inositol 1,3,4,5,6-pentakisphosphate + ADP  (cytosol)
   Genes: (PYU1_T007568 and PYU1_T001716) or (PYU1_T001715)

5. ATP:1D-myo-inositol 1,3,4,5,6-pentakisphosphate 2-phosphotransferase
   ATP + D-myo-inositol 1,3,4,5,6-pentakisphosphate => ADP + phytate + H+  (cytosol)
   Genes: (PYU1_T011765) or (PYU1_T002675)